EMBL GEMs Erythrobacter marinus KCTC 23554: Transport, Outer Membrane Porin
Organism: Erythrobacter marinus KCTC 23554
70 reactions and 5 genes.
The model file names no subsystems; reactions are grouped by the subsystem or pathway that their identifiers have in BiGG, VMH, KEGG or MetaCyc, so a group may be only a fragment of its pathway.

reaction | equation | compartment | EC | gene rule | PMID
3PEPTtex: LalaDgluMdap (tripeptide) transport via diffusion (extracellular to periplasm) | L-alanine-D-glutamate-meso-2,6-diaminoheptanedioate [extracellular space] <=> L-alanine-D-glutamate-meso-2,6-diaminoheptanedioate [periplasm] | several | - | - | -
4PEPTtex: LalaDgluMdapDala (pentapeptide) transport via diffusion (extracellular to periplasm) | L-alanine-D-glutamate-meso-2,6-diaminoheptanedioate-D-alanine [extracellular space] <=> L-alanine-D-glutamate-meso-2,6-diaminoheptanedioate-D-alanine [periplasm] | several | - | - | -
ACtex: Acetate transport via diffusion (extracellular to periplasm) | Acetate [extracellular space] <=> Acetate [periplasm] | several | - | WP_047092660.1 | -
ALAALAtex: D-alanyl-D-alanine (DalaDala) transport via diffusion (extracellular to periplasm) | D-Alanyl-D-alanine [extracellular space] <=> D-Alanyl-D-alanine [periplasm] | several | - | - | -
AMPtex: AMP transport via diffusion (extracellular to periplasm) | AMP [extracellular space] <=> AMP [periplasm] | several | - | - | -
ASNtex: L-asparagine transport via diffusion (extracellular to periplasm) | L-Asparagine [extracellular space] <=> L-Asparagine [periplasm] | several | - | - | -
BUTtex: Butyrate transport via diffusion (extracellular to periplasm) | Butyrate (n-C4:0) [extracellular space] <=> Butyrate (n-C4:0) [periplasm] | several | - | WP_047092660.1 | -
CA2tex: Calcium (Ca+2) transport via diffusion (extracellular to periplasm) | Calcium [extracellular space] <=> Calcium [periplasm] | several | 3.6.3.8 | WP_047092660.1 | -
CD2tex: Cadmium (Cd+2) transport via diffusion (extracellular to periplasm) | Cadmium [extracellular space] <=> Cadmium [periplasm] | several | - | WP_047092660.1 | -
CHLtex: Choline transport via diffusion (extracellular to periplasm) | Choline [extracellular space] <=> Choline [periplasm] | several | - | - | -
CITtex: Citrate transport via diffusion (extracellular to periplasm) | Citrate [extracellular space] <=> Citrate [periplasm] | several | - | - | -
CLtex: Chloride (Cl-1) transport via diffusion (extracellular to periplasm) | Chloride [extracellular space] <=> Chloride [periplasm] | several | - | WP_047092660.1 | -
CMPtex: CMP transport via diffusion (extracellular to periplasm) | CMP [extracellular space] <=> CMP [periplasm] | several | - | - | -
CO2tex: CO2 transport via diffusion (extracellular to periplasm) | CO2 [extracellular space] <=> CO2 [periplasm] | several | - | WP_047092660.1 | -
COBALT2tex: Cobalt (Co+2) transport via diffusion (extracellular to periplasm) | Co2+ [extracellular space] <=> Co2+ [periplasm] | several | - | WP_047092660.1 | -
CU2tex: Copper (Cu+2) transport via diffusion (extracellular to periplasm) | Cu2+ [extracellular space] <=> Cu2+ [periplasm] | several | - | WP_047092660.1 | -
CUtex: Copper (Cu+1) transport via diffusion (extracellular to periplasm) | Cu+ [extracellular space] <=> Cu+ [periplasm] | several | - | WP_047092660.1 | -
CYTDtex: Cytidine transport via diffusion (extracellular to periplasm) | Cytidine [extracellular space] <=> Cytidine [periplasm] | several | - | - | -
DALAtex: D-Alanine transport via diffusion (extracellular to periplasm) | D-Alanine [extracellular space] <=> D-Alanine [periplasm] | several | - | - | -
DAMPtex: DAMP transport via diffusion (extracellular to periplasm) | DAMP [extracellular space] <=> DAMP [periplasm] | several | - | - | -
DCAtex: Decanoate transport via diffusion (extracellular to periplasm) | Decanoate (n-C10:0) [extracellular space] <=> Decanoate (n-C10:0) [periplasm] | several | - | - | -
DCMPtex: DCMP transport via diffusion (extracellular to periplasm) | DCMP [extracellular space] <=> DCMP [periplasm] | several | - | - | -
DGMPtex: DGMP transport via diffusion (extracellular to periplasm) | DGMP [extracellular space] <=> DGMP [periplasm] | several | - | - | -
DGSNtex: Deoxyguanosine transport via diffusion (extracellular to periplasm) | Deoxyguanosine [extracellular space] <=> Deoxyguanosine [periplasm] | several | - | - | -
DTMPtex: DTMP transport via diffusion (extracellular to periplasm) | DTMP [extracellular space] <=> DTMP [periplasm] | several | - | - | -
ETOHtex: Ethanol transport via diffusion (extracellular to periplasm) | Ethanol [extracellular space] <=> Ethanol [periplasm] | several | - | WP_047092660.1 | -
FE2tex: Iron (II) transport via diffusion (extracellular to periplasm) | Fe2+ [extracellular space] <=> Fe2+ [periplasm] | several | - | WP_047092660.1 | -
FE3tex: Iron (III) transport via diffusion (extracellular to periplasm) | Fe3+ [extracellular space] <=> Fe3+ [periplasm] | several | - | WP_047092660.1 | -
FORtex: Formate transport via diffusion (extracellular to periplasm) | Formate [extracellular space] <=> Formate [periplasm] | several | - | WP_047092660.1 | -
FRUtex: D-fructose transport via diffusion (extracellular to periplasm) | D-Fructose [extracellular space] <=> D-Fructose [periplasm] | several | - | - | -
G3PEtex: Glycero-3-phosphoethanolamine transport via diffusion (extracellular to periplasm) | Sn-Glycero-3-phosphoethanolamine [extracellular space] <=> Sn-Glycero-3-phosphoethanolamine [periplasm] | several | - | - | -
GALtex: D-galactose transport via diffusion (extracellular to periplasm) | D-Galactose [extracellular space] <=> D-Galactose [periplasm] | several | - | - | -
GALURtex: D-galacturonate transport via diffusion (extracellular to periplasm) | D-Galacturonate [extracellular space] <=> D-Galacturonate [periplasm] | several | - | WP_047092660.1 | -
GLCNtex: D-gluconate transport via diffusion (extracellular to periplasm) | D-Gluconate [extracellular space] <=> D-Gluconate [periplasm] | several | - | - | -
GLCtex: Glucose transport via diffusion (extracellular to periplasm) | D-Glucose [extracellular space] <=> D-Glucose [periplasm] | several | - | - | -
GLCURtex: D-glucuronat transport via diffusion (extracellular to periplasm) | D-Glucuronate [extracellular space] <=> D-Glucuronate [periplasm] | several | - | WP_047092660.1 | -
GLNtex: L-glutamine transport via diffusion (extracellular to periplasm) | L-Glutamine [extracellular space] <=> L-Glutamine [periplasm] | several | - | - | -
GLYCtex: Glycerol transport via diffusion (extracellular to periplasm) | Glycerol [extracellular space] <=> Glycerol [periplasm] | several | - | WP_047092660.1 | -
GMPtex: GMP transport via diffusion (extracellular to periplasm) | GMP [extracellular space] <=> GMP [periplasm] | several | - | - | -
H2Otex: H2O transport via diffusion (extracellular to periplasm) | H2O [extracellular space] <=> H2O [periplasm] | several | - | WP_047092660.1 or WP_047092710.1 or WP_047093245.1 or WP_052768951.1 or WP_082126451.1 (can also be spontaneous) | -
H2tex: Hydrogen transport via diffusion (extracellular to periplasm) | H2 [extracellular space] <=> H2 [periplasm] | several | - | WP_047092660.1 | -
Htex: Proton transport via diffusion (extracellular to periplasm) | H+ [extracellular space] <=> H+ [periplasm] | several | - | WP_047092660.1 | -
HYXNtex: Hypoxanthine transport via diffusion (extracellular to periplasm) | Hypoxanthine [extracellular space] <=> Hypoxanthine [periplasm] | several | - | WP_047092660.1 | -
ILEtex: L-isoleucine transport via diffusion (extracellular to periplasm) | L-Isoleucine [extracellular space] <=> L-Isoleucine [periplasm] | several | - | WP_047092660.1 | -
IMPtex: IMP transport via diffusion (extracellular to periplasm) | IMP [extracellular space] <=> IMP [periplasm] | several | - | - | -
Ktex: Potassium transport via diffusion (extracellular to periplasm) | Potassium [extracellular space] <=> Potassium [periplasm] | several | - | WP_047092660.1 | -
LCTStex: Lactose transport via diffusion (extracellular to periplasm) | Lactose [extracellular space] <=> Lactose [periplasm] | several | - | - | -
LEUtex: L-leucine transport via diffusion (extracellular to periplasm) | L-Leucine [extracellular space] <=> L-Leucine [periplasm] | several | - | WP_047092660.1 | -
MEOHtex: Methanol transport via diffusion (extracellular to periplasm) | Methanol [extracellular space] <=> Methanol [periplasm] | several | - | WP_047092660.1 | -
MG2tex: Magnesium (Mg+2) transport via diffusion (extracellular to periplasm) | Magnesium [extracellular space] <=> Magnesium [periplasm] | several | - | WP_047092660.1 | -
MNtex: Manganese (Mn+2) transport via diffusion (extracellular to periplasm) | Mn2+ [extracellular space] <=> Mn2+ [periplasm] | several | - | WP_047092660.1 | -
MOBDtex: Molybdate transport via diffusion (extracellular to periplasm) | Molybdate [extracellular space] <=> Molybdate [periplasm] | several | - | WP_047092660.1 | -
NAtex: Sodium transport via diffusion (extracellular to periplasm) | Sodium [extracellular space] <=> Sodium [periplasm] | several | - | WP_047092660.1 | -
NH4tex: Ammonia transport via diffusion (extracellular to periplasm) | Ammonium [extracellular space] <=> Ammonium [periplasm] | several | - | WP_047092660.1 (can also be spontaneous) | -
NI2tex: Nickel transport via diffusion (extracellular to periplasm) | Nickel [extracellular space] <=> Nickel [periplasm] | several | - | WP_047092660.1 | -
NO2tex: Nitrite transport via diffusion (extracellular to periplasm) | Nitrite [extracellular space] <=> Nitrite [periplasm] | several | - | WP_047092660.1 | -
NO3tex: Nitrate transport via diffusion (extracellular to periplasm) | Nitrate [extracellular space] <=> Nitrate [periplasm] | several | - | WP_047092660.1 | -
OCTAtex: Octanoate transport via diffusion (extracellular to periplasm) | Octanoate (n-C8:0) [extracellular space] <=> Octanoate (n-C8:0) [periplasm] | several | - | - | -
PItex: Phosphate transport via diffusion (extracellular to periplasm) | Phosphate [extracellular space] <=> Phosphate [periplasm] | several | - | WP_047092660.1 | -
PROGLYtex: L-Prolinylglycine transport via diffusion (extracellular to periplasm) | L-Prolinylglycine [extracellular space] <=> L-Prolinylglycine [periplasm] | several | - | - | -
PYRtex: Pyruvate transport via diffusion (extracellular to periplasm) | Pyruvate [extracellular space] <=> Pyruvate [periplasm] | several | - | WP_047092660.1 | -
SO4tex: Sulfate transport via diffusion (extracellular to periplasm) | Sulfate [extracellular space] <=> Sulfate [periplasm] | several | - | WP_047092660.1 | -
SUCCtex: Succinate transport via diffusion (extracellular to periplasm) | Succinate [extracellular space] <=> Succinate [periplasm] | several | - | - | -
THMDtex: Thymidine transport via diffusion (extracellular to periplasm) | Thymidine [extracellular space] <=> Thymidine [periplasm] | several | - | - | -
THRtex: L-threonine transport via diffusion (extracellular to periplasm) | L-Threonine [extracellular space] <=> L-Threonine [periplasm] | several | - | - | -
UMPtex: UMP transport via diffusion (extracellular to periplasm) | UMP [extracellular space] <=> UMP [periplasm] | several | - | - | -
VALtex: L-valine transport via diffusion (extracellular to periplasm) | L-Valine [extracellular space] <=> L-Valine [periplasm] | several | - | WP_047092660.1 | -
XMPtex: XMP transport via diffusion (extracellular to periplasm) | Xanthosine 5'-phosphate [extracellular space] <=> Xanthosine 5'-phosphate [periplasm] | several | - | - | -
XTSNtex: Xanthosine transport via diffusion (extracellular to periplasm) | Xanthosine [extracellular space] <=> Xanthosine [periplasm] | several | - | - | -
Zn2tex: Zinc (Zn+2) transport via diffusion (extracellular to periplasm) | Zinc [extracellular space] <=> Zinc [periplasm] | several | - | WP_047092660.1 | -

Genes: WP_047092660.1, WP_047092710.1, WP_047093245.1, WP_052768951.1, WP_082126451.1